Organism: Chenopodium quinoa
Source: MapMan bin assignment (PLAZA 5.0)

Genes assigned to this bin (13):
AUR62010814 AUR62035132 AUR62039337 LOC110702136 LOC110703638 LOC110711752 LOC110714901 LOC110716300 LOC110718229 LOC110719809 LOC110721325 LOC110722664 LOC110738696

MapMan bin: Chromatin organisation > chromatin structure > DNA bending > architectural protein (HMG-B)
Identifier: 12.1.3.1
Parent bin: Chromatin organisation > chromatin structure > DNA bending
